One subsystem of EMBL GEMs Desulfovibrio bizertensis DSM 18034, a genome-scale metabolic model of Desulfovibrio bizertensis DSM 18034: 9 reactions and 7 genes.
The model file names no subsystems; reactions are grouped by the subsystem or pathway that their identifiers have in BiGG, VMH, KEGG or MetaCyc, so a group may be only a fragment of its pathway.

- L-Alanine + Glyoxylate <=> Glycine + Pyruvate in the cytosol. Alanine glyoxylate aminotransferase  irreversible (EC 2.6.1.44), no gene assigned.
- L-Serine + 5,6,7,8-Tetrahydrofolate <=> Glycine + H2O + 5,10-Methylenetetrahydrofolate in the cytosol. Glycine hydroxymethyltransferase, reversible (EC 2.1.2.1), encoded by WP_078683433.1 or WP_078683463.1.
- Acetyl-CoA + Glycine <=> L-2-Amino-3-oxobutanoate + Coenzyme A in the cytosol. Glycine C-acetyltransferase (EC 2.3.1.37), no gene assigned.
- Nicotinamide adenine dinucleotide phosphate + D-Serine <=> 2-Aminomalonate semialdehyde + H+ + Nicotinamide adenine dinucleotide phosphate - reduced in the cytosol. D-serine dehydrogenase, encoded by WP_078683759.1.
- Nicotinamide adenine dinucleotide phosphate + L-Serine <=> 2-Aminomalonate semialdehyde + H+ + Nicotinamide adenine dinucleotide phosphate - reduced in the cytosol. L-serine dehydrogenase (EC 1.1.1.276), encoded by WP_078683759.1.
- 3-Phospho-D-glycerate + Nicotinamide adenine dinucleotide => 3-Phosphohydroxypyruvate + H+ + Nicotinamide adenine dinucleotide - reduced in the cytosol. Phosphoglycerate dehydrogenase (EC 1.1.1.95), encoded by WP_078684070.1.
- 3-Phosphohydroxypyruvate + L-Glutamate => 2-Oxoglutarate + O-Phospho-L-serine in the cytosol. Phosphoserine transaminase (EC 2.6.1.52), no gene assigned.
- H2O + O-Phospho-L-serine => Phosphate + L-Serine in the cytosol. Phosphoserine phosphatase (L-serine) (EC 3.1.3.3), encoded by WP_078683460.1 or WP_078683896.1.
- L-Serine => Ammonium + Pyruvate in the cytosol. L-serine deaminase (EC 4.3.1.19), encoded by WP_078685705.1.

Subsystem: Glycine and Serine Metabolism